Organism: Vaccinium macrocarpon
Source: MapMan bin assignment (PLAZA 5.0)

Lysophospholipase (3):
vmacro07641, vmacro11498, vmacro13847

Synthase (1):
vmacro19971

Synthase (1):
vmacro06645

MapMan bin: Cell wall organisation > cutin and suberin > cutin polyester biosynthesis
Identifier: 21.9.5
Parent bin: Cell wall organisation > cutin and suberin
Child terms with annotated genes: Cell wall organisation > cutin and suberin > cutin polyester biosynthesis > lysophospholipase (BDG) (3); Cell wall organisation > cutin and suberin > cutin polyester biosynthesis > cutin synthase (CD) (1); Cell wall organisation > cutin and suberin > cutin polyester biosynthesis > cutin synthase (DCR) (1)
